One subsystem of EMBL GEMs Dichelobacter nodosus VCS1703A, a genome-scale metabolic model of Dichelobacter nodosus VCS1703A: 12 reactions and 9 genes.
The model file names no subsystems; reactions are grouped by the subsystem or pathway that their identifiers have in BiGG, VMH, KEGG or MetaCyc, so a group may be only a fragment of its pathway.

1. Sedoheptulose 1,7-bisphosphate D-glyceraldehyde-3-phosphate-lyase, EC 4.1.2.13
   Sedoheptulose 1,7-bisphosphate <=> Dihydroxyacetone phosphate + D-Erythrose 4-phosphate  (cytosol)
   Genes: fbaA [WP_011927916_1]

2. Transaldolase, EC 2.2.1.2
   Glyceraldehyde 3-phosphate + Sedoheptulose 7-phosphate <=> D-Erythrose 4-phosphate + D-Fructose 6-phosphate  (cytosol)
   Genes: tal [WP_012030646_1]

3. Transketolase, EC 2.2.1.1
   D-Erythrose 4-phosphate + D-Xylulose 5-phosphate <=> D-Fructose 6-phosphate + Glyceraldehyde 3-phosphate  (cytosol)
   Genes: tkt [WP_012031347_1]

4. Transketolase, EC 2.2.1.1
   Alpha-D-Ribose 5-phosphate + D-Xylulose 5-phosphate <=> Glyceraldehyde 3-phosphate + Sedoheptulose 7-phosphate  (cytosol)
   Genes: tkt [WP_012031347_1]

5. Glucose 6-phosphate dehydrogenase, EC 1.1.1.49
   D-Glucose 6-phosphate + NADP+ <=> 6-phospho-D-glucono-1,5-lactone + H+ + NADPH  (cytosol)
   Genes: zwf [WP_012031524_1]

6. 6-phosphogluconolactonase, EC 3.1.1.31
   6-phospho-D-glucono-1,5-lactone + H2O => 6-Phospho-D-gluconate + H+  (cytosol)
   Genes: pgl [WP_012031523_1]

7. Phosphogluconate dehydrogenase, EC 1.1.1.44
   6-Phospho-D-gluconate + NADP+ => CO2 + NADPH + D-Ribulose 5-phosphate  (cytosol)
   Genes: gnd [WP_012031531_1]

8. Ribulose 5-phosphate 3-epimerase, EC 5.1.3.1
   D-Ribulose 5-phosphate <=> D-Xylulose 5-phosphate  (cytosol)
   Genes: rpe [WP_012030874_1]

9. Ribose-5-phosphate isomerase, EC 5.3.1.6
   Alpha-D-Ribose 5-phosphate <=> D-Ribulose 5-phosphate  (cytosol)
   Genes: rpiA [WP_012030857_1]

10. Glucose 6 phosphate isomerase, EC 5.3.1.9
   D-Glucose 6-phosphate <=> Beta D glucose 6 phosphate  (cytosol)
   Genes: pgi [WP_011927914_1]

11. Beta-D-Glucose-6-phosphate NADP+ 1-oxoreductase, EC 1.1.1.49
   NADP+ + Beta D glucose 6 phosphate => 6-phospho-D-glucono-1,5-lactone + H+ + NADPH  (cytosol)
   Genes: zwf [WP_012031524_1]

12. Sedoheptulose-bisphosphatase, EC 3.1.3.37
   H2O + Sedoheptulose 1,7-bisphosphate => Phosphate + Sedoheptulose 7-phosphate  (cytosol)

Genes: fbaA, zwf, pgi, gnd, pgl, rpe, rpiA, tal, tkt

Subsystem: Pentose phosphate pathway